RNA biosynthesis > DNA-dependent RNA polymerase (Pol) complexes > Pol I catalytic components > subunit 2
Oryza sativa Kitaake, MapMan bin assignment (PLAZA 5.0)

Identifier: 15.1.1.2
Parent bin: RNA biosynthesis > DNA-dependent RNA polymerase (Pol) complexes > Pol I catalytic components

Genes assigned to this bin (1):
- OsKitaake10g145000
